Pathway: Polyketide sugar unit biosynthesis - Sellimonas caecigallum
KEGG pathway scag00523
Organism: Sellimonas caecigallum (Prokaryotes > Bacteria > Clostridia > Sellimonas)
Derived from the reference map by orthology, which does not show that the pathway is active here.
Only part of this genome's gene assignments is listed here.
Class: Metabolism > Metabolism of terpenoids and polyketides

[dTDP-L-Rha biosynthesis, Glc-1P => dTDP-L-Rha (module M00793, complete in this genome)]
(1) D-Glucose 1-phosphate => dTDP-glucose. dTTP + D-Glucose 1-phosphate <=> Diphosphate + dTDP-glucose (R02328, EC 2.7.7.24). Catalysed by glucose-1-phosphate thymidylyltransferase: rfbA (ACI3DM_02320).
(2) dTDP-glucose => dTDP-4-oxo-6-deoxy-D-glucose. dTDP-glucose <=> dTDP-4-oxo-6-deoxy-D-glucose + H2O (R06513, EC 4.2.1.46). Catalysed by dTDP-glucose 4,6-dehydratase: rfbB (ACI3DM_02325), ACI3DM_10070.
(3) dTDP-4-oxo-6-deoxy-D-glucose <=> dTDP-4-dehydro-beta-L-rhamnose (R06514, EC 5.1.3.13). Catalysed by dTDP-4-dehydrorhamnose 3,5-epimerase: rfbC (ACI3DM_02315).
(4) dTDP-4-dehydro-beta-L-rhamnose => dTDP-L-rhamnose. dTDP-L-rhamnose + NADP+ <=> dTDP-4-dehydro-beta-L-rhamnose + NADPH + H+ (R02777, EC 1.1.1.133). Catalysed by dTDP-4-dehydrorhamnose reductase: rfbD (ACI3DM_02310), ACI3DM_08685, rfbD (ACI3DM_12905).

[Modules complete in this genome]
* dTDP-L-Rha biosynthesis, Glc-1P => dTDP-L-Rha (M00793)
